Path2Models BMID000000141929: Ubiquinone and other terpenoid-quinone biosynthesis
Organism: Ixodes scapularis
13 reactions and 7 genes.
The model assigns no subsystems; reactions are grouped by the KEGG pathway of their KEGG reaction, so a group may be only a fragment of its pathway. Arrows are two-way because the pipeline did not curate directions.

1. S-adenosyl-L-methionine:3-Polyprenyl-4,5-dihydroxylate 5-O-methyltransferase (MNXR60915_i), EC 2.1.1.114
   S-adenosyl-L-homocysteine + 3-Polyprenyl-4-hydroxy-5-methoxybenzoate <-> S-adenosyl-L-methionine + 3-Polyprenyl-4,5-dihydroxybenzoate  (intracellular)
   Genes: IscW_ISCW013142

2. S-adenosyl-L-methionine:3-hexaprenyl-4,5-dihydroxylate O-methyltransferase (MNXR15764_i), EC 2.1.1.114
   H(+) + S-adenosyl-L-homocysteine + 3-all-trans-hexaprenyl-4-hydroxy-5-methoxybenzoate <-> S-adenosyl-L-methionine + 3-all-trans-hexaprenyl-4,5-dihydroxybenzoate  (intracellular)
   Genes: IscW_ISCW013142

3. R08781 (MNXR60921_i), EC 2.1.1.114, 2.1.1.64
   S-adenosyl-L-homocysteine + Ubiquinone <-> S-adenosyl-L-methionine + 2-Polyprenyl-3-methyl-5-hydroxy-6-methoxy-1,4-benzoquinone  (intracellular)
   Genes: IscW_ISCW013142

4. R08775 (MNXR60918_i), EC 1.14.13.-
   H2O + NADP(+) + 2-Polyprenyl-3-methyl-5-hydroxy-6-methoxy-1,4-benzoquinone <-> H(+) + dioxygen + NADPH + 2-Polyprenyl-3-methyl-6-methoxy-1,4-benzoquinone  (intracellular)
   Genes: IscW_ISCW024637

5. 4-Hydroxyphenylpyruvate:oxygen oxidoreductase (hydroxylating,decarboxylating) (MNXR120_i), EC 1.13.11.27
   CO(2) + homogentisate <-> 3-(4-hydroxyphenyl)pyruvate + dioxygen  (intracellular)
   Genes: IscW_ISCW018238

6. L-tyrosine:2-oxoglutarate aminotransferase (MNXR32524_i), EC 2.6.1.1, 2.6.1.5, 2.6.1.57, 2.6.1.9
   2-oxoglutarate + L-tyrosine zwitterion <-> 3-(4-hydroxyphenyl)pyruvate + L-glutamate  (intracellular)
   Genes: IscW_ISCW014463 or IscW_ISCW020516

7. R04984 (MNXR59753_i), EC 1.14.13.-
   H(+) + H2O + NADP(+) + 2-Hexaprenyl-3-methyl-5-hydroxy-6-methoxy-1,4-benzoquinone <-> H(+) + dioxygen + NADPH + 2-Hexaprenyl-3-methyl-6-methoxy-1,4-benzoquinone  (intracellular)
   Genes: IscW_ISCW024637

8. peptidyl-glutamate 4-carboxylase (2-methyl-3-phytyl-1,4-naphthoquinone-epoxidizing) (MNXR59796_i), EC 4.1.1.90
   H2O + 2,3-epoxyphylloquinone + Gla protein <-> CO(2) + phyllohydroquinone + dioxygen + Gla protein precursor  (intracellular)
   Genes: IscW_ISCW020855

9. peptidyl-glutamate 4-carboxylase (menaquinone-epoxidizing) (MNXR61292_i), EC 4.1.1.90
   H2O + Gla protein + 2,3-Epoxymenaquinone <-> CO(2) + dioxygen + Menaquinol + Gla protein precursor  (intracellular)
   Genes: IscW_ISCW020855

10. S-adenosyl-L-methionine:2-hexaprenyl-3-methyl-5-hydroxy-6-methoxy-1,4-benzoquinone 3-O-methyltransferase (MNXR59338_i), EC 2.1.1.114
   Ubiquinone-6 + S-adenosyl-L-homocysteine <-> S-adenosyl-L-methionine + 2-Hexaprenyl-3-methyl-5-hydroxy-6-methoxy-1,4-benzoquinone  (intracellular)
   Genes: IscW_ISCW013142

11. S-adenosyl-L-methionine:2-nonaprenyl-3-methyl-5-hydroxy-6-methoxy-1,4-benzoquinone 3-O-methyltransferase (MNXR60376_i), EC 2.1.1.64
   H(+) + S-adenosyl-L-homocysteine + Ubiquinone-9 <-> S-adenosyl-L-methionine + 3-demethylubiquinone-9  (intracellular)
   Genes: IscW_ISCW013142

12. menaquinone:oxidized-dithiothreitol oxidoreductase (MNXR61293_i), EC 1.1.4.1
   H2O + (4R,5R)-1,2-dithiane-4,5-diol + Menaquinone <-> L-1,4-dithiothreitol + 2,3-Epoxymenaquinone  (intracellular)
   Genes: IscW_ISCW024282

13. 2-methyl-3-phytyl-1,4-naphthoquinone:oxidized-dithiothreitol oxidoreductase (MNXR59488_i), EC 1.1.4.1
   Phylloquinone + H2O + (4R,5R)-1,2-dithiane-4,5-diol <-> L-1,4-dithiothreitol + 2,3-epoxyphylloquinone  (intracellular)
   Genes: IscW_ISCW024282